Organism: Schaedlerella arabinosiphila. Proteins placed by automatic annotation (unreviewed entries).

Other members. Genes: efp (EBB54_14295, N2A1F3)

Pathway: polypeptide chain elongation (protein biosynthesis) in Schaedlerella arabinosiphila.
